Pathway: RNA degradation - Pseudomonas bambusae
KEGG pathway pbab03018
Organism: Pseudomonas bambusae (Prokaryotes > Bacteria > other Gammaproteobacteria > Pseudomonas)
Projected from a reference pathway through KEGG orthologs, so not all of it need apply to this organism.
Only part of this genome's gene assignments is listed here.
Class: Genetic Information Processing > Folding, sorting and degradation

[Genes]
* ppk1 (AAEO81_29830): polyphosphate kinase [K00937; EC 2.7.4.1]
* pnp (AAEO81_26490): polyribonucleotide nucleotidyltransferase [K00962; EC 2.7.7.8]
* eno (AAEO81_24625): enolase 1/2/3 [K01689; EC 4.2.1.11]
* rho (AAEO81_29790): transcription termination factor Rho [K03628]
* hfq (AAEO81_27880): host factor-I protein [K03666]
* rhlB (AAEO81_05660): ATP-dependent RNA helicase RhlB [K03732; EC 5.6.2.7]
* dnaK (AAEO81_26595): molecular chaperone DnaK [K04043]
* groL (AAEO81_06355): chaperonin GroEL [K04077; EC 5.6.1.7]
* rne (AAEO81_09885): ribonuclease E [K08300; EC 3.1.26.12]
* AAEO81_02395: DEAD/DEAH box helicase [K11927; EC 5.6.2.7]
* rnr (AAEO81_27835): ribonuclease R [K12573; EC 3.1.13.1]
* ppk2 (AAEO81_02995): polyphosphate kinase [K22468; EC 2.7.4.34]
